CDP-diacylglycerol biosynthesis in Marinimicrobium koreense

Class: Phospholipid metabolism. Proteins placed by automatic annotation (unreviewed entries).

Sub-pathway: CDP-diacylglycerol from sn-glycerol 3-phosphate
Step 3 of 3: phosphatidate cytidylyltransferase (EC 2.7.7.41). Genes: EDC38_1185 (A0A3N1NZ45)
  a 1,2-diacyl-sn-glycero-3-phosphate + CTP + H(+) = a CDP-1,2-diacyl-sn-glycerol + diphosphate [RHEA:16229]
